L-tryptophan biosynthesis in Paracoccus lutimaris

Class: Amino-acid biosynthesis. Proteins placed by automatic annotation (unreviewed entries).

Sub-pathway: L-tryptophan from chorismate
Step 1 of 5: anthranilate synthase (EC 4.1.3.27). Genes: trpE (DFP89_107161, A0A368Z0V9)
  chorismate + L-glutamine = anthranilate + pyruvate + L-glutamate + H(+) [RHEA:21732]
Step 2 of 5: anthranilate phosphoribosyltransferase (EC 2.4.2.18). Genes: trpD (DFP89_107156, A0A368YXA9)
  N-(5-phospho-beta-D-ribosyl)anthranilate + diphosphate = 5-phospho-alpha-D-ribose 1-diphosphate + anthranilate [RHEA:11768]
Step 3 of 5: phosphoribosylanthranilate isomerase (EC 5.3.1.24). Genes: trpF (DFP89_101346, A0A368ZAT8)
  N-(5-phospho-beta-D-ribosyl)anthranilate = 1-(2-carboxyphenylamino)-1-deoxy-D-ribulose 5-phosphate [RHEA:21540]
Step 4 of 5: indole-3-glycerol-phosphate synthase (EC 4.1.1.48). Genes: trpC (DFP89_107154, A0A368YXB1)
  1-(2-carboxyphenylamino)-1-deoxy-D-ribulose 5-phosphate + H(+) = (1S,2R)-1-C-(indol-3-yl)glycerol 3-phosphate + CO2 + H2O [RHEA:23476]
Step 5 of 5: tryptophan synthase (EC 4.2.1.20). Genes: trpA (DFP89_11184, A0A368YTE7), trpB (DFP89_101344, A0A368ZBN3)
  (1S,2R)-1-C-(indol-3-yl)glycerol 3-phosphate + L-serine = D-glyceraldehyde 3-phosphate + L-tryptophan + H2O [RHEA:10532]
